Organism: Fragaria vesca
Source: MapMan bin assignment (PLAZA 5.0)

Genes assigned to this bin (1):
- FvH4_4g17400

MapMan bin: Chromatin organisation > nucleosome remodeling > ISWI chromatin remodeling complexes > shared ATPase component (CHR11/CHR17)
Identifier: 12.4.2.1
Parent bin: Chromatin organisation > nucleosome remodeling > ISWI chromatin remodeling complexes
